EMBL GEMs Kiloniella spongiae MEBiC09566: Transport, extracellular
Organism: Kiloniella spongiae MEBiC09566
19 reactions and 9 genes.
The model file names no subsystems; reactions are grouped by the subsystem or pathway that their identifiers have in BiGG, VMH, KEGG or MetaCyc, so a group may be only a fragment of its pathway.

reaction | equation | compartment | EC | gene rule | PMID
ACACt2: Acetoacetate transport via proton symport | Acetoacetate [extracellular space] + H+ [extracellular space] <=> Acetoacetate [cytosol] + H+ [cytosol] | several | - | - | -
ACALDt: Acetaldehyde reversible transport | Acetaldehyde [extracellular space] <=> Acetaldehyde [cytosol] | several | - | none (spontaneous) | -
ALAt2r: L alanine reversible transport via proton symport | L-Alanine [extracellular space] + H+ [extracellular space] <=> L-Alanine [cytosol] + H+ [cytosol] | several | - | WP_047764964.1 | -
ALAt4: Alanine-Sodium symporter | L-Alanine [extracellular space] + Sodium [extracellular space] => L-Alanine [cytosol] + Sodium [cytosol] | several | - | WP_047764964.1 | -
ARAB_Dt: D arabinose reversible transport | D Arabinose [extracellular space] <=> D Arabinose [cytosol] | several | - | - | -
CHLt2: Choline transport via proton symport | Choline [extracellular space] + H+ [extracellular space] <=> Choline [cytosol] + H+ [cytosol] | several | - | WP_047762277.1 | -
CITt7: Citrate transport via succinate antiport | Succinate [cytosol] + Citrate [extracellular space] => Citrate [cytosol] + Succinate [extracellular space] | several | - | - | -
CO2t: CO2 transporter via diffusion | CO2 [extracellular space] <=> CO2 [cytosol] | several | - | none (spontaneous) | -
DRIBabc: Deoxyribose transport via ABC system | ATP [cytosol] + H2O [cytosol] + Deoxyribose [extracellular space] => ADP [cytosol] + H+ [cytosol] + Phosphate [cytosol] + Deoxyribose [cytosol] | several | - | - | -
ETHAt: Ethanolamine transport via diffusion  extracellular | Ethanolamine [extracellular space] <=> Ethanolamine [cytosol] | several | - | - | -
GLYt2r: Glycine reversible transport via proton symport | Glycine [extracellular space] + H+ [extracellular space] <=> Glycine [cytosol] + H+ [cytosol] | several | - | WP_047764964.1 | -
H2Ot: H2O transport via diffusion | H2O [extracellular space] <=> H2O [cytosol] | several | - | WP_047765876.1 (can also be spontaneous) | -
H2St | Hydrogen sulfide [extracellular space] <=> Hydrogen sulfide [cytosol] | several | - | none (spontaneous) | -
Kt2r: Potassium reversible transport  via proton symport | H+ [extracellular space] + Potassium [extracellular space] => H+ [cytosol] + Potassium [cytosol] | several | - | WP_047765472.1 or WP_082130269.1 | -
NH4t: Ammonia reversible transport | Ammonium [extracellular space] <=> Ammonium [cytosol] | several | - | WP_082130419.1 (can also be spontaneous) | -
O2t: O2 transport  diffusion | O2 [extracellular space] <=> O2 [cytosol] | several | - | none (spontaneous) | -
PIt2r: Phosphate reversible transport via symport | H+ [extracellular space] + Phosphate [extracellular space] <=> H+ [cytosol] + Phosphate [cytosol] | several | - | WP_082130407.1 | -
SO4t4_2: SO4t4 2 | 2 Sodium [extracellular space] + Sulfate [extracellular space] => 2 Sodium [cytosol] + Sulfate [cytosol] | several | - | WP_047762224.1 | -
SPMDt3: Spermidine transport out via proton antiport | Spermidine [cytosol] + H+ [extracellular space] => H+ [cytosol] + Spermidine [extracellular space] | several | - | WP_047764200.1 | -

Genes: WP_047764964.1, WP_047762277.1, WP_047765876.1, WP_047765472.1, WP_082130269.1, WP_082130419.1, WP_082130407.1, WP_047762224.1, WP_047764200.1